Putrescine degradation in Smithornis capensis

Class: Amine and polyamine degradation. Proteins placed by automatic annotation (unreviewed entries).

Sub-pathway: N-acetylputrescine from putrescine
Step 1 of 1: diamine N-acetyltransferase (EC 2.3.1.57). Genes: Sat1 (SMICAP_R09535, A0A7K8QIX2)
  an alkane-alpha,omega-diamine + acetyl-CoA = an N-acetylalkane-alpha,omega-diamine + CoA + H(+) [RHEA:11116]
  spermidine + acetyl-CoA = N(1)-acetylspermidine + CoA + H(+) [RHEA:28150]
  spermine + acetyl-CoA = N(1)-acetylspermine + CoA + H(+) [RHEA:33099]
